Heme biosynthesis in Xanthomonas campestris pv. campestris ATCC 33913

Genome GCF_000007145.1 (Gammaproteobacteria); 13 of 14 orthologous groups present.

- GlnS, Glutamyl-tRNA synthetase (COG0008; EC 6.1.1.17): XCC_RS04255 (WP_011036057.1, 579 aa), XCC_RS11940 (WP_011037437.1, 297 aa), XCC_RS13920 (WP_011037816.1, 467 aa)
- HemA, Glutamyl-tRNA reductase (COG0373; EC 1.2.1.70): XCC_RS04500 (WP_011036104.1, 432 aa)
- HemL, Glutamate-1-semialdehyde aminotransferase (COG0001; EC 5.4.3.8): XCC_RS16970 (WP_011038374.1, 429 aa)
- HemB, Delta-aminolevulinic acid dehydratase (porphobilinogen synthase) (COG0113; EC 4.2.1.24): XCC_RS20515 (WP_011039028.1, 329 aa)
- HemC, Porphobilinogen deaminase (COG0181; EC 2.5.1.61): XCC_RS18180 (WP_011038603.1, 304 aa)
- HemD, Uroporphyrinogen-III synthase (COG1587; EC 4.2.1.75): XCC_RS01050 (WP_040940352.1, 258 aa)
- HemE, Uroporphyrinogen-III decarboxylase (COG0407; EC 4.1.1.37): XCC_RS14730 (WP_011037969.1, 354 aa)
- HemF, Coproporphyrinogen III oxidase, oxygen-dependent (COG0408; EC 1.3.3.3): XCC_RS20840 (WP_011039090.1, 299 aa)
- HemN, Coproporphyrinogen III oxidase, SAM-dependent (COG0635; EC 1.3.98.3): XCC_RS10880 (WP_011037247.1, 470 aa), XCC_RS16880 (WP_011038356.1, 385 aa)
- FldA, Protoporphyrinogen IX dehydrogenase (menaquionone) (COG0716; EC 1.3.5.3): XCC_RS20660 (WP_011039055.1, 161 aa)
- HemJ, Protoporphyrinogen oxidase HemJ (COG1981; EC 1.3.99.-): XCC_RS07065 (WP_011036547.1, 148 aa)
- HemH, Protoheme ferro-lyase (ferrochelatase) (COG0276; EC 4.99.1.1): XCC_RS21225 (WP_011039164.1, 321 aa)
- CysG2, Siroheme synthase (precorrin-2 oxidase/ferrochelatase domain) (COG1648; EC 1.3.1.76): XCC_RS10400 (WP_011037166.1, 332 aa), XCC_RS16505 (WP_011038288.1, 401 aa)
Not found in this genome: HemY (COG1232)
